UDP-alpha-D-glucuronate biosynthesis in Fragilariopsis cylindrus CCMP1102

Class: Nucleotide-sugar biosynthesis. Proteins placed by automatic annotation (unreviewed entries).

Sub-pathway: UDP-alpha-D-glucuronate from UDP-alpha-D-glucose
Step 1 of 1: UDP-glucose 6-dehydrogenase (EC 1.1.1.22). Genes: UGDH1_1 (FRACYDRAFT_271881, A0A1E7EPJ3)
  UDP-alpha-D-glucose + 2 NAD(+) + H2O = UDP-alpha-D-glucuronate + 2 NADH + 3 H(+) [RHEA:23596]
